7-cyano-7-deazaguanine biosynthesis in Mucilaginibacter auburnensis

Class: Purine metabolism. Proteins placed by automatic annotation (unreviewed entries).

Member: 6-carboxytetrahydropterin synthase (EC 4.1.2.50). Genes: CLV57_3384 (A0A2H9VPI9)
  7,8-dihydroneopterin 3'-triphosphate + H2O = 6-carboxy-5,6,7,8-tetrahydropterin + triphosphate + acetaldehyde + 2 H(+) [RHEA:27966]
Member: 7-carboxy-7-deazaguanine synthase (EC 4.3.99.3). Genes: queE (CLV57_2657, A0A2H9VMJ2)
  6-carboxy-5,6,7,8-tetrahydropterin + H(+) = 7-carboxy-7-carbaguanine + NH4(+) [RHEA:27974]
